EMBL GEMs Tolypothrix bouteillei VB521301: Exchange and demand reactions
Organism: Tolypothrix bouteillei VB521301
156 reactions.

Boundary reactions, extracellular space, both ways: D-Glucose; H2O; 2-Dehydro-D-gluconate; H+; Bicarbonate; L-Leucine; 3-Methylbutanoic acid; 3-Oxoadipate; 4-Aminobenzoate; 4-Hydroxybenzoate; L-Alanine; Chloride; 5-Methylthio-D-ribose; Dextrin; Starch; L-Arabinose; Acetoacetate; Acetaldehyde; Acetate; Choline; Phosphate; Ammonium; L-Malate; D-Alanyl-D-alanine; L-Glutamine; Glycine; L-Serine; L-Arginine; Maltose; D Arabinose; Fe3+; L-Lysine; Ornithine; L-Aspartate; Arsenite; Arsenate; Potassium; L-Proline; Cellobiose; Methanol; Alpha Methyl D glucoside; Beta Methylglucoside; Butanol; Butanesulfonate; Butanesulfonate; Butyrate (n-C4:0); Benzoate; Calcium; 1,5-Diaminopentane; Catechol; Cellulose (n=4 repeating units); Choline sulfate; Citrate; Magnesium; Mn2+; Co2+; Zinc; Formate; Oxalate; CO2; Cu2+; Cu+; O2; L-Glutamate; Cytidine; Diacetyl; Deoxycytidine; Dodecanoate (n-C12:0); 2-Dehydro-3-deoxy-D-gluconate; Celluose (n=500 repeating units, beta-1,4 glc); D-Galacturonate; Ethanolamine; Ethanesulfonate; Ethanesulfonate; Ethanol; H2; Fe2+; Enterochelin; Formamide; D-Fructose; Fumarate; D-Glucose 1-phosphate; Glycerophosphoglycerol; Alpha-D-Galactose 1-phosphate; D-Galactose; Reduced glutathione; D-Glucuronate; Beta-1,3/1,4-glucan (Barley, n=1500, Glc beta1->3,4 Glc); Beta-1,3/1,4-glucan (Barley, n=6, Glc beta1->3,4 Glc); Beta-1,3/1,4-glucan (Barley, n=4, Glc beta1->3,4 Glc); Glycerol 3-phosphate; D-Glyceraldehyde; Glycine betaine; Glycerol; 4-Amino-4-deoxy-L-arabinose modified core oligosaccharide lipid A (G. metallireducens, variant 1); Guanine; Hydrogen sulfide; Hexanesulfonate; L-Histidine; 4-Hydroxyphenylacetate; Hypoxanthine; Taurine; Isobutyrate; L-Isoleucine; Indole; Isethionic acid; Isethionate; KDO(2)-lipid IV(A); Lactose; KDO(2)-lipid (A); L-Lactate; Maltoheptaose; L-Methionine; Molybdate; Undecaprenyl-diphospho-N-acetylmuramoyl-(N-acetylglucosamine)-L-ala-D-glu-meso-2,6-diaminopimeloyl-D-ala-D-ala; Methanesulfonate; Nitrous oxide; Nitrite; Nitrate; Nitric oxide; Uridine; Undecaprenyl diphosphate galactose-rhamnose-mannose-abequose-acetyl; Phenylacetic acid; Phthiocerol dimycocerosate A (Mtb); Propionate (n-C3:0); Putrescine; Pyridoxine; Pyruvate; Sulfate; L-Tyrosine; L-Valine; Raffinose; Ribitol; Spermidine; Urea; D-Ribose; Salmochelin-S4; D-Sorbitol; Sulfur; Sulfoacetate; Sulfoacetate; Thymidine; Toluene; Trehalose; Xylan (12 backbone units, 3 glcur side chain); Xylan (4 backbone units, 1 glcur side chain); Xylan (8 backbone units, 2 glcur side chain); D-Xylose.
Boundary reactions, cytosol, leaves the system: 2-Octaprenyl-6-hydroxyphenol; 4-Hydroxy-benzyl alcohol; 5'-deoxyribose; Aminoacetaldehyde; Bis-molybdopterin guanine dinucleotide; Heme O; Lipoate (protein bound); Siroheme.